# Protein biosynthesis > organelle machinery > plastidial ribosome > large ribosomal subunit proteome > component psPSRP5

Organism: Tarenaya hassleriana
Source: MapMan bin assignment (PLAZA 5.0)

Genes assigned to this bin (2):
- THA.LOC104803240
- THA.LOC104827450

Identifier: 17.7.2.1.32
Parent bin: Protein biosynthesis > organelle machinery > plastidial ribosome > large ribosomal subunit proteome
